AMP biosynthesis via de novo pathway in Capsicum baccatum

Class: Purine metabolism. Proteins placed by automatic annotation (unreviewed entries).

Sub-pathway: AMP from IMP
Step 1 of 2: adenylosuccinate synthase (EC 6.3.4.4). Genes: PURA (CQW23_24779, A0A2G2VVQ1), PURA (CQW23_05041, A0A2G2XGD7), PURA (CQW23_05040, A0A2G2XGE4)
  IMP + L-aspartate + GTP = N(6)-(1,2-dicarboxyethyl)-AMP + GDP + phosphate + 2 H(+) [RHEA:15753]
Step 2 of 2: adenylosuccinate lyase (EC 4.3.2.2). Genes: CQW23_16215 (A0A2G2WAR7)
  (2S)-2-[5-amino-1-(5-phospho-beta-D-ribosyl)imidazole-4-carboxamido]succinate = 5-amino-1-(5-phospho-beta-D-ribosyl)imidazole-4-carboxamide + fumarate [RHEA:23920]
  N(6)-(1,2-dicarboxyethyl)-AMP = fumarate + AMP [RHEA:16853]
